MapMan bin: Solute transport > carrier-mediated transport > ZIP family
Species: Sorghum bicolor
Database: MapMan bin assignment (PLAZA 5.0)
Identifier: 24.2.11
Parent bin: Solute transport > carrier-mediated transport
Child terms with annotated genes: Solute transport > carrier-mediated transport > ZIP family > metal cation transporter (ZIP) (13); Solute transport > carrier-mediated transport > ZIP family > metal cation transporter (ZIP13) (1); Solute transport > carrier-mediated transport > ZIP family > metal cation transporter (IAR) (1); Solute transport > carrier-mediated transport > ZIP family > metal cation transporter (ZTP) (2)

Solute transport > carrier-mediated transport > ZIP family > metal cation transporter (ZIP) (13):
LOC110431959, LOC8055718, LOC8056745, LOC8057181, LOC8057249, LOC8061803, LOC8063959, LOC8069132, LOC8074137, LOC8076738, LOC8080928, LOC8085004, LOC8085156

Solute transport > carrier-mediated transport > ZIP family > metal cation transporter (ZIP13) (1):
LOC8076308

Solute transport > carrier-mediated transport > ZIP family > metal cation transporter (IAR) (1):
- LOC8083521 (IAA-alanine resistance protein 1)

Solute transport > carrier-mediated transport > ZIP family > metal cation transporter (ZTP) (2):
- LOC8084149 (zinc transporter ZTP29)
- LOC8071633 (zinc transporter ZTP29)
